AMP biosynthesis via salvage pathway in Mycoplasmopsis pullorum

Class: Purine metabolism. Proteins placed by automatic annotation (unreviewed entries).

Sub-pathway: AMP from ADP
Step 1 of 1: adenylate kinase (EC 2.7.4.3). Genes: adk (BLA55_01915, A0A1L4FT96)
  AMP + ATP = 2 ADP [RHEA:12973]

Sub-pathway: AMP from adenine
Step 1 of 1: adenine phosphoribosyltransferase (EC 2.4.2.7). Genes: apt (BLA55_01295, A0A1L4FT90)
  AMP + diphosphate = 5-phospho-alpha-D-ribose 1-diphosphate + adenine [RHEA:16609]
